Riboflavin biosynthesis in Cedecea lapagei

Class: Cofactor biosynthesis. Proteins placed by automatic annotation (unreviewed entries).

Sub-pathway: 2-hydroxy-3-oxobutyl phosphate from D-ribulose 5-phosphate
Step 1 of 1: 3,4-dihydroxy-2-butanone-4-phosphate synthase (EC 4.1.99.12). Genes: ribB (NCTC11466_00510, A0A447UXI0)
  D-ribulose 5-phosphate = (2S)-2-hydroxy-3-oxobutyl phosphate + formate + H(+) [RHEA:18457]

Sub-pathway: 5-amino-6-(D-ribitylamino)uracil from GTP
Step 1 of 4: GTP cyclohydrolase II (EC 3.5.4.25). Genes: ribA (NCTC11466_01901, A0A447V170)
  GTP + 4 H2O = 2,5-diamino-6-hydroxy-4-(5-phosphoribosylamino)-pyrimidine + formate + 2 phosphate + 3 H(+) [RHEA:23704]
Step 2 of 4: diaminohydroxyphosphoribosylaminopyrimidine deaminase (EC 3.5.4.26); 5-amino-6-(5-phosphoribosylamino)uracil reductase (EC 1.1.1.193). Genes: ribD (NCTC11466_03460, A0A3S4J4H1)
  2,5-diamino-6-hydroxy-4-(5-phosphoribosylamino)-pyrimidine + H2O + H(+) = 5-amino-6-(5-phospho-D-ribosylamino)uracil + NH4(+) [RHEA:21868]
  5-amino-6-(5-phospho-D-ribitylamino)uracil + NADP(+) = 5-amino-6-(5-phospho-D-ribosylamino)uracil + NADPH + H(+) [RHEA:17845]

Sub-pathway: riboflavin from 2-hydroxy-3-oxobutyl phosphate and 5-amino-6-(D-ribitylamino)uracil
Step 1 of 2: 6,7-dimethyl-8-ribityllumazine synthase (EC 2.5.1.78). Genes: ribH (NCTC11466_03459, A0A3S4K1B1)
  (2S)-2-hydroxy-3-oxobutyl phosphate + 5-amino-6-(D-ribitylamino)uracil = 6,7-dimethyl-8-(1-D-ribityl)lumazine + phosphate + 2 H2O + H(+) [RHEA:26152]
Step 2 of 2: riboflavin synthase (EC 2.5.1.9). Genes: ribE (NCTC11466_02599, A0A3S4MEQ2)
  2 6,7-dimethyl-8-(1-D-ribityl)lumazine + H(+) = 5-amino-6-(D-ribitylamino)uracil + riboflavin [RHEA:20772]
